Organism: Beta vulgaris subsp. vulgaris
Source: MapMan bin assignment (MapMan store resource 534)

Genes assigned to this bin (1):
- bv9_215910_xjdz

MapMan bin: Coenzyme metabolism > tetrapyrrole biosynthesis > 5-aminolevulinic acid formation > glutamyl-tRNA synthetase (GluRS)
Identifier: 7.12.1.1
Parent bin: Coenzyme metabolism > tetrapyrrole biosynthesis > 5-aminolevulinic acid formation
